OMERI06G06320 targets (part 1 of 5)
Oryza meridionalis, PlantRegMap

Method: promoter scan with the factor's binding motif, no further support

Genes with the motif in their promoter (9834):
C20ox2, EIF6, LSM8, MCM7, MED20, MLO, MOCS3, NBP35, NCRNA_100, NCRNA_1004, NCRNA_1037, NCRNA_1057, NCRNA_1076, NCRNA_1101, NCRNA_1113, NCRNA_114, NCRNA_1160, NCRNA_1167, NCRNA_1172, NCRNA_1176, NCRNA_1188, NCRNA_1204, NCRNA_1210, NCRNA_123, NCRNA_1249,
NCRNA_1260, NCRNA_1276, NCRNA_1279, NCRNA_1282, NCRNA_1291, NCRNA_13, NCRNA_1306, NCRNA_1307, NCRNA_133, NCRNA_1334, NCRNA_1337, NCRNA_1339, NCRNA_1368, NCRNA_1394, NCRNA_1401, NCRNA_1405, NCRNA_1416, NCRNA_1424, NCRNA_143, NCRNA_150, NCRNA_156, NCRNA_157, NCRNA_1633, NCRNA_1654, NCRNA_1673,
NCRNA_1699, NCRNA_17, NCRNA_1705, NCRNA_1716, NCRNA_173, NCRNA_1736, NCRNA_1880, NCRNA_1886, NCRNA_1896, NCRNA_1897, NCRNA_1902, NCRNA_1907, NCRNA_1914, NCRNA_1925, NCRNA_1932, NCRNA_1972, NCRNA_1987, NCRNA_2013, NCRNA_203, NCRNA_2030, NCRNA_2047, NCRNA_2053, NCRNA_207, NCRNA_2084, NCRNA_21,
NCRNA_2105, NCRNA_212, NCRNA_218, NCRNA_224, NCRNA_229, NCRNA_231, NCRNA_236, NCRNA_239, NCRNA_240, NCRNA_246, NCRNA_255, NCRNA_273, NCRNA_282, NCRNA_297, NCRNA_30, NCRNA_308, NCRNA_309, NCRNA_315, NCRNA_323, NCRNA_324, NCRNA_34, NCRNA_343, NCRNA_347, NCRNA_368, NCRNA_369,
NCRNA_37, NCRNA_384, NCRNA_396, NCRNA_402, NCRNA_406, NCRNA_407, NCRNA_410, NCRNA_413, NCRNA_421, NCRNA_423, NCRNA_436, NCRNA_437, NCRNA_44, NCRNA_446, NCRNA_453, NCRNA_456, NCRNA_458, NCRNA_459, NCRNA_467, NCRNA_478, NCRNA_483, NCRNA_492, NCRNA_498, NCRNA_525, NCRNA_531,
NCRNA_54, NCRNA_557, NCRNA_560, NCRNA_561, NCRNA_566, NCRNA_567, NCRNA_58, NCRNA_588, NCRNA_605, NCRNA_611, NCRNA_629, NCRNA_664, NCRNA_6675, NCRNA_668, NCRNA_6686, NCRNA_67, NCRNA_6704, NCRNA_6705, NCRNA_6706, NCRNA_6719, NCRNA_6724, NCRNA_6727, NCRNA_6728, NCRNA_6729, NCRNA_6735,
NCRNA_6745, NCRNA_6747, NCRNA_6760, NCRNA_6771, NCRNA_6834, NCRNA_6932, NCRNA_6943, NCRNA_6944, NCRNA_6945, NCRNA_6948, NCRNA_6951, NCRNA_6952, NCRNA_6955, NCRNA_6976, NCRNA_6979, NCRNA_6984, NCRNA_6989, NCRNA_6992, NCRNA_70, NCRNA_7000, NCRNA_7001, NCRNA_7016, NCRNA_7037, NCRNA_7044, NCRNA_7048,
NCRNA_7056, NCRNA_7066, NCRNA_7100, NCRNA_7101, NCRNA_7113, NCRNA_7121, NCRNA_7131, NCRNA_7138, NCRNA_7164, NCRNA_7168, NCRNA_7169, NCRNA_7172, NCRNA_7186, NCRNA_7187, NCRNA_7201, NCRNA_7202, NCRNA_7210, NCRNA_7221, NCRNA_7228, NCRNA_747, NCRNA_749, NCRNA_765, NCRNA_772, NCRNA_780, NCRNA_785,
NCRNA_80, NCRNA_81, NCRNA_828, NCRNA_829, NCRNA_84, NCRNA_855, NCRNA_857, NCRNA_858, NCRNA_862, NCRNA_868, NCRNA_869, NCRNA_870, NCRNA_876, NCRNA_879, NCRNA_887, NCRNA_890, NCRNA_891, NCRNA_904, NCRNA_917, NCRNA_924, NCRNA_926, NCRNA_942, NCRNA_944, NCRNA_945, NCRNA_946,
NCRNA_949, NCRNA_964, NCRNA_969, NCRNA_97, NCRNA_971, NCRNA_976, NCRNA_979, NCRNA_981, NCRNA_985, OMERI01G00030, OMERI01G00060, OMERI01G00100, OMERI01G00170, OMERI01G00190, OMERI01G00230, OMERI01G00320, OMERI01G00330, OMERI01G00340, OMERI01G00360, OMERI01G00370, OMERI01G00380, OMERI01G00390, OMERI01G00400, OMERI01G00410, OMERI01G00430,
OMERI01G00460, OMERI01G00470, OMERI01G00560, OMERI01G00590, OMERI01G00650, OMERI01G00660, OMERI01G00670, OMERI01G00810, OMERI01G00860, OMERI01G00880, OMERI01G00990, OMERI01G01020, OMERI01G01030, OMERI01G01040, OMERI01G01050, OMERI01G01060, OMERI01G01070, OMERI01G01100, OMERI01G01160, OMERI01G01170, OMERI01G01230, OMERI01G01250, OMERI01G01270, OMERI01G01280, OMERI01G01390,
OMERI01G01410, OMERI01G01420, OMERI01G01450, OMERI01G01540, OMERI01G01550, OMERI01G01590, OMERI01G01600, OMERI01G01610, OMERI01G01650, OMERI01G01670, OMERI01G01690, OMERI01G01700, OMERI01G01710, OMERI01G01730, OMERI01G01740, OMERI01G01770, OMERI01G01780, OMERI01G01820, OMERI01G01830, OMERI01G01880, OMERI01G01910, OMERI01G01940, OMERI01G01980, OMERI01G02030, OMERI01G02060,
OMERI01G02070, OMERI01G02100, OMERI01G02110, OMERI01G02130, OMERI01G02140, OMERI01G02190, OMERI01G02210, OMERI01G02250, OMERI01G02340, OMERI01G02420, OMERI01G02430, OMERI01G02470, OMERI01G02480, OMERI01G02500, OMERI01G02520, OMERI01G02540, OMERI01G02580, OMERI01G02620, OMERI01G02650, OMERI01G02670, OMERI01G02760, OMERI01G02820, OMERI01G02830, OMERI01G02850, OMERI01G02890,
OMERI01G02910, OMERI01G02920, OMERI01G02940, OMERI01G03000, OMERI01G03010, OMERI01G03130, OMERI01G03140, OMERI01G03190, OMERI01G03210, OMERI01G03220, OMERI01G03250, OMERI01G03260, OMERI01G03270, OMERI01G03280, OMERI01G03310, OMERI01G03320, OMERI01G03370, OMERI01G03390, OMERI01G03420, OMERI01G03440, OMERI01G03450, OMERI01G03460, OMERI01G03490, OMERI01G03500, OMERI01G03510,
OMERI01G03540, OMERI01G03550, OMERI01G03580, OMERI01G03590, OMERI01G03600, OMERI01G03610, OMERI01G03620, OMERI01G03630, OMERI01G03640, OMERI01G03650, OMERI01G03720, OMERI01G03750, OMERI01G03760, OMERI01G03830, OMERI01G03840, OMERI01G03930, OMERI01G03960, OMERI01G03970, OMERI01G03990, OMERI01G04000, OMERI01G04010, OMERI01G04030, OMERI01G04040, OMERI01G04050, OMERI01G04100,
OMERI01G04110, OMERI01G04150, OMERI01G04160, OMERI01G04200, OMERI01G04210, OMERI01G04220, OMERI01G04240, OMERI01G04300, OMERI01G04320, OMERI01G04420, OMERI01G04450, OMERI01G04470, OMERI01G04520, OMERI01G04530, OMERI01G04570, OMERI01G04600, OMERI01G04660, OMERI01G04710, OMERI01G04760, OMERI01G04780, OMERI01G04790, OMERI01G04830, OMERI01G04840, OMERI01G04860, OMERI01G04930,
OMERI01G04940, OMERI01G04980, OMERI01G05090, OMERI01G05130, OMERI01G05190, OMERI01G05200, OMERI01G05210, OMERI01G05220, OMERI01G05240, OMERI01G05290, OMERI01G05300, OMERI01G05380, OMERI01G05410, OMERI01G05430, OMERI01G05450, OMERI01G05460, OMERI01G05470, OMERI01G05480, OMERI01G05500, OMERI01G05510, OMERI01G05520, OMERI01G05530, OMERI01G05560, OMERI01G05580, OMERI01G05620,
OMERI01G05660, OMERI01G05680, OMERI01G05700, OMERI01G05730, OMERI01G05740, OMERI01G05770, OMERI01G05820, OMERI01G05830, OMERI01G05860, OMERI01G05870, OMERI01G05910, OMERI01G05940, OMERI01G05960, OMERI01G05980, OMERI01G06000, OMERI01G06060, OMERI01G06090, OMERI01G06150, OMERI01G06200, OMERI01G06220, OMERI01G06250, OMERI01G06260, OMERI01G06300, OMERI01G06330, OMERI01G06340,
OMERI01G06350, OMERI01G06400, OMERI01G06420, OMERI01G06430, OMERI01G06440, OMERI01G06450, OMERI01G06470, OMERI01G06510, OMERI01G06580, OMERI01G06590, OMERI01G06600, OMERI01G06740, OMERI01G06750, OMERI01G06800, OMERI01G06860, OMERI01G06870, OMERI01G06920, OMERI01G06940, OMERI01G06960, OMERI01G06990, OMERI01G07040, OMERI01G07070, OMERI01G07090, OMERI01G07110, OMERI01G07180,
OMERI01G07220, OMERI01G07240, OMERI01G07250, OMERI01G07280, OMERI01G07340, OMERI01G07370, OMERI01G07390, OMERI01G07420, OMERI01G07460, OMERI01G07520, OMERI01G07560, OMERI01G07580, OMERI01G07610, OMERI01G07640, OMERI01G07660, OMERI01G07670, OMERI01G07680, OMERI01G07690, OMERI01G07710, OMERI01G07720, OMERI01G07760, OMERI01G07770, OMERI01G07780, OMERI01G07800, OMERI01G07810,
OMERI01G07870, OMERI01G07920, OMERI01G07940, OMERI01G07980, OMERI01G08030, OMERI01G08040, OMERI01G08060, OMERI01G08090, OMERI01G08130, OMERI01G08160, OMERI01G08180, OMERI01G08190, OMERI01G08240, OMERI01G08290, OMERI01G08300, OMERI01G08340, OMERI01G08440, OMERI01G08450, OMERI01G08480, OMERI01G08490, OMERI01G08510, OMERI01G08520, OMERI01G08530, OMERI01G08580, OMERI01G08600,
OMERI01G08640, OMERI01G08650, OMERI01G08660, OMERI01G08710, OMERI01G08740, OMERI01G08760, OMERI01G08770, OMERI01G08830, OMERI01G08860, OMERI01G08890, OMERI01G08900, OMERI01G08910, OMERI01G08920, OMERI01G08960, OMERI01G08970, OMERI01G08990, OMERI01G09010, OMERI01G09040, OMERI01G09080, OMERI01G09110, OMERI01G09120, OMERI01G09130, OMERI01G09150, OMERI01G09160, OMERI01G09180,
OMERI01G09210, OMERI01G09220, OMERI01G09230, OMERI01G09250, OMERI01G09310, OMERI01G09440, OMERI01G09460, OMERI01G09480, OMERI01G09510, OMERI01G09530, OMERI01G09550, OMERI01G09560, OMERI01G09570, OMERI01G09620, OMERI01G09640, OMERI01G09650, OMERI01G09720, OMERI01G09730, OMERI01G09770, OMERI01G09800, OMERI01G09830, OMERI01G09880, OMERI01G09890, OMERI01G09930, OMERI01G09950,
OMERI01G09960, OMERI01G10040, OMERI01G10060, OMERI01G10080, OMERI01G10100, OMERI01G10110, OMERI01G10120, OMERI01G10150, OMERI01G10160, OMERI01G10210, OMERI01G10260, OMERI01G10310, OMERI01G10320, OMERI01G10350, OMERI01G10360, OMERI01G10380, OMERI01G10410, OMERI01G10420, OMERI01G10430, OMERI01G10500, OMERI01G10540, OMERI01G10550, OMERI01G10610, OMERI01G10650, OMERI01G10730,
OMERI01G10800, OMERI01G10810, OMERI01G10830, OMERI01G10880, OMERI01G10890, OMERI01G10900, OMERI01G10910, OMERI01G10920, OMERI01G11050, OMERI01G11070, OMERI01G11090, OMERI01G11160, OMERI01G11190, OMERI01G11200, OMERI01G11260, OMERI01G11330, OMERI01G11340, OMERI01G11360, OMERI01G11390, OMERI01G11460, OMERI01G11490, OMERI01G11530, OMERI01G11550, OMERI01G11560, OMERI01G11570,
OMERI01G11590, OMERI01G11660, OMERI01G11690, OMERI01G11750, OMERI01G11820, OMERI01G11830, OMERI01G11840, OMERI01G11850, OMERI01G11940, OMERI01G11960, OMERI01G12030, OMERI01G12140, OMERI01G12160, OMERI01G12170, OMERI01G12200, OMERI01G12220, OMERI01G12250, OMERI01G12260, OMERI01G12280, OMERI01G12310, OMERI01G12330, OMERI01G12390, OMERI01G12420, OMERI01G12450, OMERI01G12460,
OMERI01G12470, OMERI01G12490, OMERI01G12500, OMERI01G12560, OMERI01G12620, OMERI01G12630, OMERI01G12640, OMERI01G12730, OMERI01G12770, OMERI01G12800, OMERI01G12870, OMERI01G12880, OMERI01G12930, OMERI01G12980, OMERI01G12990, OMERI01G13030, OMERI01G13070, OMERI01G13080, OMERI01G13120, OMERI01G13140, OMERI01G13180, OMERI01G13200, OMERI01G13280, OMERI01G13290, OMERI01G13360,
OMERI01G13410, OMERI01G13450, OMERI01G13460, OMERI01G13560, OMERI01G13590, OMERI01G13610, OMERI01G13630, OMERI01G13670, OMERI01G13680, OMERI01G13690, OMERI01G13710, OMERI01G13720, OMERI01G13730, OMERI01G13740, OMERI01G13860, OMERI01G13910, OMERI01G13950, OMERI01G13960, OMERI01G13970, OMERI01G14030, OMERI01G14090, OMERI01G14100, OMERI01G14110, OMERI01G14320, OMERI01G14400,
OMERI01G14430, OMERI01G14580, OMERI01G14670, OMERI01G14680, OMERI01G14700, OMERI01G14730, OMERI01G14750, OMERI01G14770, OMERI01G14780, OMERI01G14900, OMERI01G14940, OMERI01G14970, OMERI01G15190, OMERI01G15260, OMERI01G15270, OMERI01G15280, OMERI01G15290, OMERI01G15360, OMERI01G15380, OMERI01G15430, OMERI01G15480, OMERI01G15560, OMERI01G15600, OMERI01G15610, OMERI01G15660,
OMERI01G15700, OMERI01G15770, OMERI01G15800, OMERI01G15810, OMERI01G15820, OMERI01G15830, OMERI01G15870, OMERI01G15880, OMERI01G15930, OMERI01G15960, OMERI01G15970, OMERI01G16020, OMERI01G16040, OMERI01G16070, OMERI01G16080, OMERI01G16180, OMERI01G16230, OMERI01G16360, OMERI01G16370, OMERI01G16390, OMERI01G16400, OMERI01G16450, OMERI01G16480, OMERI01G16520, OMERI01G16530,
OMERI01G16540, OMERI01G16560, OMERI01G16580, OMERI01G16700, OMERI01G16760, OMERI01G16820, OMERI01G16840, OMERI01G16890, OMERI01G16900, OMERI01G16910, OMERI01G16930, OMERI01G16940, OMERI01G16970, OMERI01G17010, OMERI01G17030, OMERI01G17090, OMERI01G17200, OMERI01G17210, OMERI01G17230, OMERI01G17250, OMERI01G17270, OMERI01G17410, OMERI01G17420, OMERI01G17430, OMERI01G17450,
OMERI01G17470, OMERI01G17480, OMERI01G17530, OMERI01G17550, OMERI01G17560, OMERI01G17600, OMERI01G17610, OMERI01G17650, OMERI01G17690, OMERI01G17740, OMERI01G17760, OMERI01G17800, OMERI01G17810, OMERI01G17820, OMERI01G17830, OMERI01G17850, OMERI01G17880, OMERI01G17990, OMERI01G18010, OMERI01G18030, OMERI01G18040, OMERI01G18060, OMERI01G18140, OMERI01G18170, OMERI01G18190,
OMERI01G18230, OMERI01G18240, OMERI01G18300, OMERI01G18310, OMERI01G18330, OMERI01G18350, OMERI01G18370, OMERI01G18380, OMERI01G18410, OMERI01G18480, OMERI01G18490, OMERI01G18500, OMERI01G18520, OMERI01G18530, OMERI01G18590, OMERI01G18600, OMERI01G18630, OMERI01G18680, OMERI01G18690, OMERI01G18710, OMERI01G18720, OMERI01G18740, OMERI01G18750, OMERI01G18760, OMERI01G18790,
OMERI01G18900, OMERI01G18940, OMERI01G18960, OMERI01G19010, OMERI01G19060, OMERI01G19090, OMERI01G19120, OMERI01G19130, OMERI01G19140, OMERI01G19170, OMERI01G19180, OMERI01G19190, OMERI01G19270, OMERI01G19340, OMERI01G19360, OMERI01G19410, OMERI01G19420, OMERI01G19430, OMERI01G19460, OMERI01G19490, OMERI01G19500, OMERI01G19510, OMERI01G19520, OMERI01G19540, OMERI01G19590,
OMERI01G19630, OMERI01G19680, OMERI01G19690, OMERI01G19700, OMERI01G19720, OMERI01G19750, OMERI01G19790, OMERI01G19800, OMERI01G19840, OMERI01G19900, OMERI01G19930, OMERI01G19940, OMERI01G19950, OMERI01G19960, OMERI01G20000, OMERI01G20010, OMERI01G20030, OMERI01G20040, OMERI01G20050, OMERI01G20100, OMERI01G20110, OMERI01G20190, OMERI01G20250, OMERI01G20260, OMERI01G20270,
OMERI01G20280, OMERI01G20290, OMERI01G20370, OMERI01G20380, OMERI01G20400, OMERI01G20410, OMERI01G20420, OMERI01G20460, OMERI01G20580, OMERI01G20650, OMERI01G20660, OMERI01G20690, OMERI01G20700, OMERI01G20760, OMERI01G20770, OMERI01G20790, OMERI01G20830, OMERI01G20850, OMERI01G20870, OMERI01G20880, OMERI01G20890, OMERI01G20920, OMERI01G20930, OMERI01G20940, OMERI01G20960,
OMERI01G20990, OMERI01G21000, OMERI01G21020, OMERI01G21030, OMERI01G21100, OMERI01G21130, OMERI01G21140, OMERI01G21150, OMERI01G21200, OMERI01G21290, OMERI01G21330, OMERI01G21340, OMERI01G21390, OMERI01G21420, OMERI01G21430, OMERI01G21440, OMERI01G21450, OMERI01G21460, OMERI01G21540, OMERI01G21560, OMERI01G21570, OMERI01G21600, OMERI01G21630, OMERI01G21660, OMERI01G21670,
OMERI01G21680, OMERI01G21690, OMERI01G21740, OMERI01G21750, OMERI01G21760, OMERI01G21770, OMERI01G21790, OMERI01G21800, OMERI01G21820, OMERI01G21830, OMERI01G21850, OMERI01G21890, OMERI01G21900, OMERI01G21960, OMERI01G22080, OMERI01G22090, OMERI01G22150, OMERI01G22210, OMERI01G22280, OMERI01G22320, OMERI01G22370, OMERI01G22380, OMERI01G22390, OMERI01G22400, OMERI01G22420,
OMERI01G22520, OMERI01G22550, OMERI01G22660, OMERI01G22690, OMERI01G22710, OMERI01G22800, OMERI01G22810, OMERI01G22870, OMERI01G23020, OMERI01G23060, OMERI01G23070, OMERI01G23100, OMERI01G23110, OMERI01G23120, OMERI01G23160, OMERI01G23170, OMERI01G23240, OMERI01G23310, OMERI01G23370, OMERI01G23400, OMERI01G23440, OMERI01G23490, OMERI01G23540, OMERI01G23570, OMERI01G23590,
OMERI01G23630, OMERI01G23650, OMERI01G23660, OMERI01G23720, OMERI01G23750, OMERI01G23760, OMERI01G23770, OMERI01G23790, OMERI01G23890, OMERI01G23900, OMERI01G23920, OMERI01G23950, OMERI01G24020, OMERI01G24110, OMERI01G24180, OMERI01G24210, OMERI01G24250, OMERI01G24260, OMERI01G24310, OMERI01G24340, OMERI01G24370, OMERI01G24390, OMERI01G24420, OMERI01G24450, OMERI01G24480,
OMERI01G24500, OMERI01G24580, OMERI01G24600, OMERI01G24680, OMERI01G24710, OMERI01G24720, OMERI01G24760, OMERI01G24800, OMERI01G24980, OMERI01G25020, OMERI01G25110, OMERI01G25130, OMERI01G25140, OMERI01G25160, OMERI01G25170, OMERI01G25210, OMERI01G25220, OMERI01G25260, OMERI01G25310, OMERI01G25350, OMERI01G25390, OMERI01G25460, OMERI01G25500, OMERI01G25510, OMERI01G25550,
OMERI01G25560, OMERI01G25570, OMERI01G25640, OMERI01G25660, OMERI01G25740, OMERI01G25770, OMERI01G25780, OMERI01G25800, OMERI01G25810, OMERI01G25840, OMERI01G25860, OMERI01G25890, OMERI01G25910, OMERI01G25930, OMERI01G26000, OMERI01G26020, OMERI01G26060, OMERI01G26100, OMERI01G26220, OMERI01G26240, OMERI01G26280, OMERI01G26330, OMERI01G26350, OMERI01G26420, OMERI01G26470,
OMERI01G26510, OMERI01G26530, OMERI01G26540, OMERI01G26560, OMERI01G26580, OMERI01G26630, OMERI01G26640, OMERI01G26660, OMERI01G26680, OMERI01G26800, OMERI01G26820, OMERI01G26850, OMERI01G26880, OMERI01G26940, OMERI01G26980, OMERI01G27000, OMERI01G27010, OMERI01G27040, OMERI01G27080, OMERI01G27150, OMERI01G27180, OMERI01G27280, OMERI01G27310, OMERI01G27320, OMERI01G27340,
OMERI01G27380, OMERI01G27400, OMERI01G27430, OMERI01G27440, OMERI01G27480, OMERI01G27540, OMERI01G27570, OMERI01G27590, OMERI01G27610, OMERI01G27620, OMERI01G27630, OMERI01G27690, OMERI01G27720, OMERI01G27730, OMERI01G27740, OMERI01G27770, OMERI01G27780, OMERI01G27800, OMERI01G27810, OMERI01G27830, OMERI01G27900, OMERI01G28050, OMERI01G28060, OMERI01G28070, OMERI01G28080,
OMERI01G28160, OMERI01G28170, OMERI01G28190, OMERI01G28200, OMERI01G28210, OMERI01G28220, OMERI01G28250, OMERI01G28280, OMERI01G28290, OMERI01G28310, OMERI01G28330, OMERI01G28360, OMERI01G28410, OMERI01G28420, OMERI01G28460, OMERI01G28480, OMERI01G28530, OMERI01G28650, OMERI01G28710, OMERI01G28720, OMERI01G28750, OMERI01G28810, OMERI01G28900, OMERI01G28920, OMERI01G28930,
OMERI01G29050, OMERI01G29060, OMERI01G29090, OMERI01G29120, OMERI01G29130, OMERI01G29170, OMERI01G29190, OMERI01G29200, OMERI01G29210, OMERI01G29220, OMERI01G29230, OMERI01G29270, OMERI01G29280, OMERI01G29290, OMERI01G29300, OMERI01G29360, OMERI01G29380, OMERI01G29390, OMERI01G29460, OMERI01G29480, OMERI01G29660, OMERI01G29760, OMERI01G29780, OMERI01G29790, OMERI01G29890,
OMERI01G29900, OMERI01G29910, OMERI01G29960, OMERI01G30020, OMERI01G30060, OMERI01G30270, OMERI01G30280, OMERI01G30300, OMERI01G30330, OMERI01G30460, OMERI01G30530, OMERI01G30550, OMERI01G30570, OMERI01G30600, OMERI01G30610, OMERI01G30620, OMERI01G30660, OMERI01G30710, OMERI01G30740, OMERI01G30780, OMERI01G30800, OMERI01G30810, OMERI01G30980, OMERI01G31030, OMERI01G31050,
OMERI01G31070, OMERI01G31080, OMERI01G31120, OMERI01G31130, OMERI01G31150, OMERI01G31160, OMERI01G31210, OMERI01G31220, OMERI01G31230, OMERI01G31250, OMERI01G31260, OMERI01G31280, OMERI01G31290, OMERI01G31320, OMERI01G31340, OMERI01G31380, OMERI01G31390, OMERI01G31400, OMERI01G31410, OMERI01G31470, OMERI01G31480, OMERI01G31580, OMERI01G31630, OMERI01G31650, OMERI01G31690,
OMERI01G31780, OMERI01G31790, OMERI01G31800, OMERI01G31810, OMERI01G31830, OMERI01G31860, OMERI01G31870, OMERI01G31880, OMERI01G31890, OMERI01G31900, OMERI01G31930, OMERI01G31950, OMERI01G32000, OMERI01G32030, OMERI01G32040, OMERI01G32060, OMERI01G32070, OMERI01G32090, OMERI01G32110, OMERI01G32140, OMERI01G32180, OMERI01G32230, OMERI01G32270, OMERI01G32410, OMERI01G32450,
OMERI01G32500, OMERI01G32520, OMERI01G32530, OMERI01G32540, OMERI01G32620, OMERI01G32630, OMERI01G32660, OMERI01G32710, OMERI01G32750, OMERI01G32790, OMERI01G32810, OMERI01G32840, OMERI01G32850, OMERI01G32880, OMERI01G32890, OMERI01G32900, OMERI01G32910, OMERI01G32930, OMERI01G32950, OMERI01G32970, OMERI01G33010, OMERI01G33050, OMERI01G33090, OMERI01G33150, OMERI01G33190,
OMERI01G33200, OMERI01G33260, OMERI01G33280, OMERI01G33350, OMERI01G33380, OMERI01G33390, OMERI01G33400, OMERI01G33420, OMERI01G33460, OMERI01G33480, OMERI01G33490, OMERI01G33540, OMERI01G33560, OMERI01G33610, OMERI01G33660, OMERI01G33730, OMERI01G33750, OMERI01G33780, OMERI01G33790, OMERI01G33820, OMERI01G33830, OMERI01G33850, OMERI01G33880, OMERI01G33950, OMERI01G33970,
OMERI01G33990, OMERI01G34020, OMERI01G34040, OMERI01G34060, OMERI01G34090, OMERI01G34100, OMERI01G34110, OMERI01G34120, OMERI01G34130, OMERI01G34150, OMERI01G34170, OMERI01G34210, OMERI01G34250, OMERI01G34350, OMERI01G34370, OMERI01G34460, OMERI01G34480, OMERI01G34500, OMERI01G34510, OMERI01G34590, OMERI01G34600, OMERI01G34690, OMERI01G34740, OMERI01G34770, OMERI01G34820,
OMERI01G34850, OMERI01G34870, OMERI01G34890, OMERI01G34900, OMERI01G34940, OMERI01G35030, OMERI01G35050, OMERI01G35060, OMERI01G35070, OMERI01G35080, OMERI01G35210, OMERI01G35220, OMERI01G35250, OMERI01G35260, OMERI01G35280, OMERI01G35300, OMERI01G35310, OMERI01G35320, OMERI01G35380, OMERI01G35390, OMERI01G35460, OMERI01G35470, OMERI01G35500, OMERI01G35510, OMERI01G35570,
OMERI01G35580, OMERI01G35640, OMERI01G35650, OMERI01G35660, OMERI01G35670, OMERI01G35700, OMERI01G35740, OMERI01G35760, OMERI01G35780, OMERI01G35800, OMERI01G35820, OMERI01G35830, OMERI01G35870, OMERI01G35890, OMERI01G35950, OMERI01G35970, OMERI01G36060, OMERI01G36070, OMERI01G36100, OMERI01G36130, OMERI01G36210, OMERI01G36350, OMERI01G36390, OMERI01G36410, OMERI01G36500,
OMERI01G36510, OMERI01G36560, OMERI01G36600, OMERI01G36610, OMERI01G36620, OMERI01G36630, OMERI01G36670, OMERI01G36690, OMERI01G36720, OMERI01G36730, OMERI01G36740, OMERI01G36780, OMERI01G36790, OMERI01G36800, OMERI01G36830, OMERI01G36850, OMERI01G36870, OMERI01G36880, OMERI01G37010, OMERI01G37050, OMERI01G37070, OMERI01G37100, OMERI01G37140, OMERI01G37190, OMERI01G37220,
OMERI01G37240, OMERI01G37250, OMERI01G37350, OMERI01G37380, OMERI01G37400, OMERI01G37420, OMERI01G37440, OMERI01G37460, OMERI01G37480, OMERI01G37490, OMERI01G37500, OMERI01G37560, OMERI01G37570, OMERI01G37580, OMERI01G37630, OMERI01G37640, OMERI01G37650, OMERI01G37680, OMERI01G37730, OMERI01G37750, OMERI01G37760, OMERI01G37780, OMERI01G37800, OMERI01G37810, OMERI01G37860,
OMERI01G37910, OMERI01G37950, OMERI01G38100, OMERI01G38110, OMERI01G38210, OMERI01G38220, OMERI01G38240, OMERI01G38250, OMERI01G38260, OMERI01G38290, OMERI01G38310, OMERI01G38380, OMERI01G38400, OMERI01G38410, OMERI01G38440, OMERI01G38470, OMERI01G38480, OMERI01G38530, OMERI01G38550, OMERI01G38630, OMERI01G38640, OMERI01G38670, OMERI01G38760, OMERI01G38790, OMERI01G38820,
OMERI01G38860, OMERI01G38880, OMERI01G38910, OMERI01G38960, OMERI01G38980, OMERI01G39040, OMERI01G39110, OMERI01G39130, OMERI01G39160, OMERI01G39180, OMERI01G39190, OMERI01G39210, OMERI01G39230, OMERI01G39270, OMERI01G39280, OMERI01G39320, OMERI01G39330, OMERI01G39340, OMERI01G39350, OMERI01G39360, OMERI01G39370, OMERI01G39410, OMERI01G39440, OMERI01G39530, OMERI01G39540,
OMERI01G39570, OMERI01G39590, OMERI01G39620, OMERI01G39670, OMERI01G39730, OMERI01G39750, OMERI01G39770, OMERI01G39850, OMERI01G39860, OMERI01G39870, OMERI01G39880, OMERI01G39910, OMERI01G39920, OMERI01G39980, OMERI01G40000, OMERI01G40030, OMERI01G40090, OMERI01G40110, OMERI01G40170, OMERI01G40190, OMERI01G40230, OMERI01G40260, OMERI01G40300, OMERI01G40340, OMERI01G40500,
OMERI01G40520, OMERI01G40570, OMERI01G40580, OMERI01G40600, OMERI01G40610, OMERI01G40670, OMERI01G40710, OMERI01G40730, OMERI01G40760, OMERI01G40790, OMERI01G40800, OMERI01G40810, OMERI01G40850, OMERI01G40870, OMERI01G40920, OMERI01G40930, OMERI01G40950, OMERI01G41010, OMERI01G41110, OMERI01G41130, OMERI01G41150, OMERI01G41160, OMERI01G41210, OMERI01G41220, OMERI01G41230,
OMERI01G41300, OMERI01G41350, OMERI01G41490, OMERI01G41500, OMERI01G41510, OMERI01G41560, OMERI01G41580, OMERI01G41600, OMERI01G41630, OMERI01G41640, OMERI01G41700, OMERI01G41730, OMERI01G41770, OMERI01G41800, OMERI01G41820, OMERI01G41830, OMERI01G41890, OMERI01G41900, OMERI01G41910, OMERI01G41980, OMERI01G41990, OMERI01G42000, OMERI01G42020, OMERI01G42040, OMERI01G42050,
OMERI01G42070, OMERI01G42140, OMERI01G42220, OMERI01G42240, OMERI01G42290, OMERI01G42300, OMERI01G42320, OMERI01G42330, OMERI01G42370, OMERI01G42390, OMERI01G42400, OMERI01G42420, OMERI01G42430, OMERI01G42440, OMERI02G00010, OMERI02G00020, OMERI02G00030, OMERI02G00040, OMERI02G00100, OMERI02G00120, OMERI02G00170, OMERI02G00180, OMERI02G00190, OMERI02G00230, OMERI02G00250,
OMERI02G00270, OMERI02G00280, OMERI02G00290, OMERI02G00330, OMERI02G00360, OMERI02G00370, OMERI02G00380, OMERI02G00390, OMERI02G00520, OMERI02G00530, OMERI02G00590, OMERI02G00640, OMERI02G00660, OMERI02G00730, OMERI02G00830, OMERI02G00840, OMERI02G00930, OMERI02G00970, OMERI02G01000, OMERI02G01020, OMERI02G01060, OMERI02G01080, OMERI02G01090, OMERI02G01130, OMERI02G01220,
OMERI02G01270, OMERI02G01300, OMERI02G01370, OMERI02G01380, OMERI02G01390, OMERI02G01400, OMERI02G01460, OMERI02G01480, OMERI02G01540, OMERI02G01640, OMERI02G01660, OMERI02G01710, OMERI02G01720, OMERI02G01750, OMERI02G01770, OMERI02G01790, OMERI02G01820, OMERI02G01850, OMERI02G01900, OMERI02G01950, OMERI02G01960, OMERI02G02010, OMERI02G02020, OMERI02G02030, OMERI02G02040,
OMERI02G02050, OMERI02G02150, OMERI02G02210, OMERI02G02260, OMERI02G02280, OMERI02G02320, OMERI02G02350, OMERI02G02380, OMERI02G02430, OMERI02G02440, OMERI02G02450, OMERI02G02460, OMERI02G02530, OMERI02G02540, OMERI02G02550, OMERI02G02560, OMERI02G02570, OMERI02G02630, OMERI02G02730, OMERI02G02810, OMERI02G02830, OMERI02G02870, OMERI02G02910, OMERI02G02920, OMERI02G02970,
OMERI02G03010, OMERI02G03070, OMERI02G03080, OMERI02G03110, OMERI02G03140, OMERI02G03150, OMERI02G03160, OMERI02G03190, OMERI02G03200, OMERI02G03210, OMERI02G03240, OMERI02G03250, OMERI02G03280, OMERI02G03310, OMERI02G03340, OMERI02G03360, OMERI02G03390, OMERI02G03410, OMERI02G03430, OMERI02G03450, OMERI02G03480, OMERI02G03500, OMERI02G03510, OMERI02G03520, OMERI02G03550,
OMERI02G03560, OMERI02G03590, OMERI02G03670, OMERI02G03690, OMERI02G03700, OMERI02G03740, OMERI02G03750, OMERI02G03760, OMERI02G03810, OMERI02G03830, OMERI02G03900, OMERI02G03920, OMERI02G03930, OMERI02G03940, OMERI02G04000, OMERI02G04020, OMERI02G04030, OMERI02G04050, OMERI02G04070, OMERI02G04090, OMERI02G04140, OMERI02G04150, OMERI02G04230, OMERI02G04250, OMERI02G04260,
OMERI02G04280, OMERI02G04300, OMERI02G04310, OMERI02G04340, OMERI02G04370, OMERI02G04400, OMERI02G04490, OMERI02G04550, OMERI02G04590, OMERI02G04620, OMERI02G04630, OMERI02G04660, OMERI02G04680, OMERI02G04690, OMERI02G04700, OMERI02G04760, OMERI02G04790, OMERI02G04800, OMERI02G04810, OMERI02G04860, OMERI02G04870, OMERI02G04910, OMERI02G04940, OMERI02G05100, OMERI02G05120,
OMERI02G05180, OMERI02G05190, OMERI02G05220, OMERI02G05250, OMERI02G05260, OMERI02G05310, OMERI02G05330, OMERI02G05360, OMERI02G05370, OMERI02G05380, OMERI02G05440, OMERI02G05450, OMERI02G05460, OMERI02G05520, OMERI02G05630, OMERI02G05740, OMERI02G05750, OMERI02G05760, OMERI02G05800, OMERI02G05810, OMERI02G05880, OMERI02G05890, OMERI02G05910, OMERI02G05980, OMERI02G06080,
OMERI02G06090, OMERI02G06100, OMERI02G06110, OMERI02G06120, OMERI02G06130, OMERI02G06160, OMERI02G06170, OMERI02G06180, OMERI02G06270, OMERI02G06280, OMERI02G06350, OMERI02G06420, OMERI02G06480, OMERI02G06510, OMERI02G06520, OMERI02G06540, OMERI02G06620, OMERI02G06630, OMERI02G06680, OMERI02G06700, OMERI02G06720, OMERI02G06730, OMERI02G06750, OMERI02G06820, OMERI02G06830,
OMERI02G06840, OMERI02G06850, OMERI02G06900, OMERI02G06930, OMERI02G06940, OMERI02G06950, OMERI02G06960, OMERI02G06970, OMERI02G07000, OMERI02G07020, OMERI02G07070, OMERI02G07110, OMERI02G07160, OMERI02G07170, OMERI02G07180, OMERI02G07220, OMERI02G07340, OMERI02G07370, OMERI02G07400, OMERI02G07420, OMERI02G07450, OMERI02G07500, OMERI02G07530, OMERI02G07570, OMERI02G07600,
OMERI02G07660, OMERI02G07690, OMERI02G07720, OMERI02G07730, OMERI02G07760, OMERI02G07810, OMERI02G07840, OMERI02G07850, OMERI02G07870, OMERI02G08030, OMERI02G08040, OMERI02G08070, OMERI02G08090, OMERI02G08100, OMERI02G08110, OMERI02G08120, OMERI02G08130, OMERI02G08140, OMERI02G08190, OMERI02G08270, OMERI02G08320, OMERI02G08460, OMERI02G08520, OMERI02G08550, OMERI02G08570,
OMERI02G08590, OMERI02G08640, OMERI02G08700, OMERI02G08750, OMERI02G08770, OMERI02G08780, OMERI02G08810, OMERI02G08840, OMERI02G08850, OMERI02G08930, OMERI02G08940, OMERI02G08950, OMERI02G09000, OMERI02G09010, OMERI02G09050, OMERI02G09120, OMERI02G09130, OMERI02G09150, OMERI02G09160, OMERI02G09230, OMERI02G09240, OMERI02G09280, OMERI02G09290, OMERI02G09300, OMERI02G09340,
OMERI02G09360, OMERI02G09370, OMERI02G09390, OMERI02G09420, OMERI02G09430, OMERI02G09490, OMERI02G09500, OMERI02G09590, OMERI02G09690, OMERI02G09780, OMERI02G09810, OMERI02G09840, OMERI02G09930, OMERI02G09950, OMERI02G09990, OMERI02G10030, OMERI02G10040, OMERI02G10060, OMERI02G10100, OMERI02G10110, OMERI02G10150, OMERI02G10160, OMERI02G10170, OMERI02G10180, OMERI02G10220,
OMERI02G10270, OMERI02G10300, OMERI02G10380, OMERI02G10390, OMERI02G10470, OMERI02G10490, OMERI02G10500, OMERI02G10550, OMERI02G10560, OMERI02G10570, OMERI02G10580, OMERI02G10600, OMERI02G10640, OMERI02G10670, OMERI02G10750, OMERI02G10760, OMERI02G10810, OMERI02G10880, OMERI02G10890, OMERI02G10900, OMERI02G10920, OMERI02G10940, OMERI02G10950, OMERI02G10960, OMERI02G11060,
OMERI02G11080, OMERI02G11110, OMERI02G11120, OMERI02G11150, OMERI02G11170, OMERI02G11190, OMERI02G11250, OMERI02G11310, OMERI02G11330, OMERI02G11350, OMERI02G11370, OMERI02G11380, OMERI02G11390, OMERI02G11400, OMERI02G11410, OMERI02G11420, OMERI02G11430, OMERI02G11460, OMERI02G11470, OMERI02G11490, OMERI02G11500, OMERI02G11530, OMERI02G11540, OMERI02G11570, OMERI02G11590,
OMERI02G11600, OMERI02G11670, OMERI02G11690, OMERI02G11700, OMERI02G11710, OMERI02G11720, OMERI02G11730, OMERI02G11850, OMERI02G11860, OMERI02G11880, OMERI02G11910, OMERI02G11920, OMERI02G11950, OMERI02G11960, OMERI02G11990, OMERI02G12070, OMERI02G12080, OMERI02G12160, OMERI02G12230, OMERI02G12310, OMERI02G12350, OMERI02G12390, OMERI02G12440, OMERI02G12470, OMERI02G12500,
OMERI02G12530, OMERI02G12540, OMERI02G12560, OMERI02G12590, OMERI02G12620, OMERI02G12640, OMERI02G12680, OMERI02G12720, OMERI02G12750, OMERI02G12760, OMERI02G12790, OMERI02G12960, OMERI02G12970, OMERI02G13010, OMERI02G13050, OMERI02G13060, OMERI02G13080, OMERI02G13110, OMERI02G13140, OMERI02G13160, OMERI02G13170, OMERI02G13210, OMERI02G13280, OMERI02G13290, OMERI02G13430,
OMERI02G13440, OMERI02G13450, OMERI02G13460, OMERI02G13500, OMERI02G13530, OMERI02G13600, OMERI02G13640, OMERI02G13650, OMERI02G13660, OMERI02G13680, OMERI02G13700, OMERI02G13710, OMERI02G13720, OMERI02G13730, OMERI02G13740, OMERI02G13760, OMERI02G13770, OMERI02G13820, OMERI02G13830, OMERI02G13840, OMERI02G13860, OMERI02G13890, OMERI02G13900, OMERI02G13970, OMERI02G14040,
OMERI02G14050, OMERI02G14080, OMERI02G14120, OMERI02G14160, OMERI02G14170, OMERI02G14180, OMERI02G14200, OMERI02G14230, OMERI02G14270, OMERI02G14320, OMERI02G14370, OMERI02G14380, OMERI02G14420, OMERI02G14440, OMERI02G14500, OMERI02G14540, OMERI02G14550, OMERI02G14560, OMERI02G14580, OMERI02G14620, OMERI02G14670, OMERI02G14680, OMERI02G14730, OMERI02G14740, OMERI02G14780,
OMERI02G14800, OMERI02G14830, OMERI02G14840, OMERI02G14870, OMERI02G14930, OMERI02G14940, OMERI02G14980, OMERI02G15030, OMERI02G15040, OMERI02G15080, OMERI02G15120, OMERI02G15140, OMERI02G15160, OMERI02G15210, OMERI02G15270, OMERI02G15280, OMERI02G15290, OMERI02G15300, OMERI02G15360, OMERI02G15370, OMERI02G15470, OMERI02G15500, OMERI02G15510, OMERI02G15520, OMERI02G15530
